Organism: Glycine max
Source: MapMan bin assignment (MapMan store resource 533)

Genes assigned to this bin (6):
glyma.15g061200 glyma.16g123500 LOC100776592 LOC100776982 LOC100786783 LOC100812572

MapMan bin: Solute transport > carrier-mediated transport > MFS superfamily > organic anion transporter (OATP)
Identifier: 24.2.2.12
Parent bin: Solute transport > carrier-mediated transport > MFS superfamily
